One subsystem of Gut microbiome atlas model msp_0456, a genome-scale metabolic model of unclassified Gemmiger (metagenomic species pangenome msp_0456): 61 reactions.
The model file names no subsystems; reactions are grouped by the subsystem or pathway that their identifiers have in BiGG, VMH, KEGG or MetaCyc, so a group may be only a fragment of its pathway.

- H2O + ATP -> ADP + Phosphate + H+ in the cytosol. ATP phosphohydrolase (protein-secreting) (EC 3.6.1.3, 3.6.1.5, 3.6.1.8, 3.6.1.15, 3.6.3.1, 3.6.3.2, 3.6.3.3, 3.6.3.4, 3.6.3.5, 3.6.3.6, 3.6.3.7, 3.6.3.8, 3.6.3.9, 3.6.3.10, 3.6.3.11, 3.6.3.12, 3.6.3.14, 3.6.3.15, 3.6.3.16, 3.6.3.17, 3.6.3.18, 3.6.3.19, 3.6.3.20, 3.6.3.21, 3.6.3.22, 3.6.3.23, 3.6.3.24, 3.6.3.25, 3.6.3.26, 3.6.3.27, 3.6.3.28, 3.6.3.29, 3.6.3.30, 3.6.3.31, 3.6.3.32, 3.6.3.33, 3.6.3.34, 3.6.3.35, 3.6.3.36, 3.6.3.37, 3.6.3.38, 3.6.3.39, 3.6.3.40, 3.6.3.41, 3.6.3.42, 3.6.3.43, 3.6.3.44, 3.6.3.46, 3.6.3.47, 3.6.3.48, 3.6.3.49, 3.6.3.50, 3.6.3.51, 3.6.3.52, 3.6.3.53, 3.6.4.1, 3.6.4.2, 3.6.4.3, 3.6.4.4, 3.6.4.5, 3.6.4.6, 3.6.4.7, 3.6.4.8, 3.6.4.9, 3.6.4.10, 3.6.4.11, 3.6.1.-), no gene assigned.
- H2O + ATP -> PPi + AMP in the cytosol. ATP pyrophosphohydrolase (EC 3.6.1.8), no gene assigned.
- ATP -> PPi + cAMP in the cytosol. ATP pyrophosphate-lyase (cyclizing) (EC 4.6.1.1), no gene assigned.
- ATP + AMP <-> 2 ADP in the cytosol. ATP:AMP phosphotransferase (EC 2.7.4.3), no gene assigned.
- H2O + AMP <-> ribose-5-phosphate + Adenine in the cytosol. AMP phosphoribohydrolase (EC 3.2.2.4), no gene assigned.
- PRPP + Adenine -> PPi + AMP in the cytosol. AMP:pyrophosphate phosphoribosyltransferase (EC 2.4.2.7, 2.4.2.8), no gene assigned.
- H2O + H+ + Adenine -> NH3 + HYXN in the cytosol. Adenine aminohydrolase (EC 3.5.4.2), no gene assigned.
- PRPP + HYXN -> PPi + IMP in the cytosol. IMP:pyrophosphate phosphoribosyltransferase (EC 2.4.2.8), no gene assigned.
- H2O + IMP -> Phosphate + H+ + Inosine in the cytosol. Inosine 5'-monophosphate phosphohydrolase (EC 3.1.3.5, 3.1.3.5), no gene assigned.
- ATP + Inosine -> ADP + IMP in the cytosol. ATP:inosine 5'-phosphotransferase (EC 2.7.1.73), no gene assigned.
- H2O + IMP <-> FAICAR in the cytosol. IMP 1,2-hydrolase (decyclizing) (EC 3.5.4.10), no gene assigned.
- H2O + NAD + IMP <-> NADH + H+ + XMP in the cytosol. IMP:NAD+ oxidoreductase (EC 1.1.1.205), no gene assigned.
- ATP + NH3 + XMP <-> PPi + AMP + H+ + GMP in the cytosol. Xanthosine-5'-phosphate:ammonia ligase (AMP-forming) (EC 6.3.4.1, 6.3.5.2), no gene assigned.
- ATP + GMP <-> ADP + GDP in the cytosol. ATP:(d)GMP phosphotransferase (EC 2.7.4.8), no gene assigned.
- NADPH + 2 H+ + GMP -> NADP + NH3 + IMP in the cytosol. NADH:guanosine-5'-phosphate oxidoreductase(deaminating) (EC 1.6.6.8, 1.7.1.7), no gene assigned.
- GTP + L-Aspartate + IMP <-> Phosphate + GDP + 2 H+ + Adenylosuccinate in the cytosol. IMP:L-aspartate ligase (GDP-forming) (EC 6.3.4.4), no gene assigned.
- Adenylosuccinate <-> AMP + Fumarate in the cytosol. N6-(1,2-Dicarboxyethyl)AMP AMP-lyase (EC 4.3.2.2), no gene assigned.
- SAICAR <-> Fumarate + AICAR in the cytosol. 1-(5'-Phosphoribosyl)-5-amino-4-(N-succinocarboxamide)-imidazole (EC 4.3.2.2), no gene assigned.
- 10-Formyltetrahydrofolate + AICAR -> Tetrahydrofolate + FAICAR in the cytosol. 10-Formyltetrahydrofolate:5'-phosphoribosyl-5-amino-4- (EC 2.1.2.3), no gene assigned.
- H2O + GMP -> Phosphate + H+ + Guanosine in the cytosol. Guanosine 5'-monophosphate phosphohydrolase (EC 3.1.3.5, 3.1.3.5), no gene assigned.
- ATP + Guanosine -> ADP + GMP in the cytosol. ATP:inosine 5'-phosphotransferase (EC 2.7.1.73), no gene assigned.
- Phosphate + H+ + Guanosine <-> Guanine + Ribose 1-phosphate in the cytosol. guanosine:orthophosphate ribosyltransferase (EC 2.4.2.1, 2.4.2.15), no gene assigned.
- PRPP + Guanine -> PPi + GMP in the cytosol. GMP:pyrophosphate phosphoribosyltransferase (EC 2.4.2.7, 2.4.2.8, 2.4.2.22), no gene assigned.
- H2O + H+ + Guanine -> NH3 + XAN in the cytosol. Guanine aminohydrolase (EC 3.5.4.3), no gene assigned.
- H2O + NAD + HYXN <-> NADH + H+ + XAN in the cytosol. Xanthine:NAD+ oxidoreductase (EC 1.17.1.4, 1.1.1.204), no gene assigned.
- H2O + NAD + XAN -> NADH + H+ + Urate in the cytosol. xanthine:NAD+ oxidoreductase (EC 1.17.1.4, 1.1.1.204), no gene assigned.
- PRPP + XAN -> PPi + XMP in the cytosol. XMP:pyrophosphate phosphoribosyltransferase (EC 2.4.2.22, 2.4.2.8), no gene assigned.
- H2O + ATP + L-Glutamine + XMP -> PPi + AMP + L-Glutamate + H+ + GMP in the cytosol. Xanthosine-5'-phosphate:L-glutamine amido-ligase (AMP-forming) (EC 6.3.5.2), no gene assigned.
- H2O + XMP -> Phosphate + H+ + Xanthosine in the cytosol. Xanthosine 5'-phosphate phosphohydrolase (EC 3.1.3.5, 3.1.3.5), no gene assigned.
- Phosphate + H+ + Xanthosine <-> XAN + Ribose 1-phosphate in the cytosol. Xanthosine:orthophosphate ribosyltransferase (EC 2.4.2.1), no gene assigned.
- Phosphate + H+ + Adenosine <-> Adenine + Ribose 1-phosphate in the cytosol. Adenosine:orthophosphate ribosyltransferase (EC 2.4.2.1), no gene assigned.
- Phosphate + H+ + Deoxyadenosine <-> Adenine + deoxyribose-1-phosphate in the cytosol. Deoxyadenosine:orthophosphate ribosyltransferase (EC 2.4.2.1, 2.4.2.4), no gene assigned.
- Phosphate + H+ + Deoxyguanosine <-> Guanine + deoxyribose-1-phosphate in the cytosol. Deoxyguanosine:orthophosphate ribosyltransferase (EC 2.4.2.1, 2.4.2.4), no gene assigned.
- Phosphate + H+ + Deoxyinosine <-> HYXN + deoxyribose-1-phosphate in the cytosol. Deoxyinosine:orthophosphate ribosyltransferase (EC 2.4.2.1, 2.4.2.4), no gene assigned.
- Phosphate + H+ + Inosine <-> HYXN + Ribose 1-phosphate in the cytosol. inosine:orthophosphate ribosyltransferase (EC 2.4.2.1, 2.4.2.15), no gene assigned.
- H2O + AMP -> Phosphate + H+ + Adenosine in the cytosol. Adenosine 5'-monophosphate phosphohydrolase (EC 3.1.3.5, 3.1.3.5), no gene assigned.
- ATP + Adenosine -> ADP + AMP in the cytosol. ATP:adenosine 5'-phosphotransferase (EC 2.7.1.20, 2.7.1.74), no gene assigned.
- H2O + GTP -> PPi + GMP in the cytosol. Guanosine 5'-triphosphate pyrophosphohydrolase (EC 3.6.1.8, 3.6.1.19), no gene assigned.
- ATP + GTP -> AMP + Guanosine 5'-triphosphate,3'-diphosphate in the cytosol. ATP:GTP 3'-pyrophosphotransferase (EC 2.7.6.5), no gene assigned.
- H2O + Guanosine 5'-triphosphate,3'-diphosphate -> Phosphate + H+ + Guanosine 3',5'-bis(diphosphate) in the cytosol. Guanosine 3'-diphosphate 5'-triphosphate 5'-phosphohydrolase (EC 3.6.1.11, 3.6.1.40), no gene assigned.
- GDP + Phosphoenolpyruvate -> Pyruvate + GTP in the cytosol. GTP:pyruvate O2-phosphotransferase (EC 2.7.1.40), no gene assigned.
- GTP -> PPi + cGMP in the cytosol. GTP pyrophosphate-lyase (cyclizing) (EC 4.6.1.1, 4.6.1.2), no gene assigned.
- H2O + 3-phosphoadenylylsulfate -> Adenosine 3-5-bisphosphate + Sulfate + H+ in the cytosol. 3'-Phosphoadenylylsulfate nucleotidohydrolase (EC 3.6.1.9, 3.6.2.2), no gene assigned.
- H2O + ITP -> PPi + IMP in the cytosol. Inosine 5'-triphosphate pyrophosphohydrolase (EC 3.6.1.8, 3.6.1.19), no gene assigned.
- H2O + ADPribose -> AMP + ribose-5-phosphate in the cytosol. ADPribose ribophosphohydrolase (EC 3.6.1.13), no gene assigned.
- H2O + L-Glutamine + PRPP -> PPi + L-Glutamate + 5-Phosphoribosylamine in the cytosol. 5-Phosphoribosylamine:pyrophosphate phosphoribosyltransferase (EC 2.4.2.14), no gene assigned.
- ATP + Glycine + 5-Phosphoribosylamine -> ADP + Phosphate + H+ + GAR in the cytosol. 5-Phospho-D-ribosylamine:glycine ligase (ADP-forming) (EC 6.3.4.13), no gene assigned.
- 10-Formyltetrahydrofolate + GAR -> H+ + Tetrahydrofolate + N-Formyl-GAR in the cytosol. 10-Formyltetrahydrofolate:5'-phosphoribosylglycinamide (EC 2.1.2.2), no gene assigned.
- H2O + ATP + L-Glutamine + N-Formyl-GAR -> ADP + Phosphate + L-Glutamate + H+ + 5'-Phosphoribosylformylglycinamidine in the cytosol. 5'-Phosphoribosylformylglycinamide:L-glutamine amido-ligase (EC 6.3.5.3), no gene assigned.
- ATP + 5'-Phosphoribosylformylglycinamidine <-> ADP + Phosphate + H+ + AIR in the cytosol. 2-(Formamido)-N1-(5-phosphoribosyl)acetamidine cyclo-ligase (EC 6.3.3.1), no gene assigned.
- H2O + XTP -> PPi + XMP in the cytosol. XTP pyrophosphohydrolase (EC 3.6.1.19), no gene assigned.
- H2O + dITP -> PPi + dIMP in the cytosol. 2'-Deoxyinosine-5'-triphosphate pyrophosphohydrolase (EC 3.6.1.19), no gene assigned.
- PRPP + 5-Amino-4-imidazolecarboxyamide -> PPi + AICAR in the cytosol. 1-(5'-Phosphoribosyl)-5-amino-4-imidazolecarboxamide:pyrophosphate (EC 2.4.2.7), no gene assigned.
- ATP + L-Aspartate + 5'-Phosphoribosyl-4-carboxy-5-aminoimidazole -> ADP + Phosphate + 2 H+ + SAICAR in the cytosol. 1-(5-Phosphoribosyl)-5-amino-4-carboxyimidazole:L-aspartate ligase (EC 6.3.2.6), no gene assigned.
- 5'-Phosphoribosyl-4-carboxy-5-aminoimidazole -> H+ + 5-phosphoribosyl-5-carboxyaminoimidazole in the cytosol. 5-carboxyamino-1-(5-phospho-D-ribosyl)imidazole carboxymutase (EC 5.4.99.18), no gene assigned.
- GTP + trdrd -> H2O + dGTP + trdox in the cytosol. Ribonucleotide reductase: GTP (EC 1.17.4.2), no gene assigned.
- H2O + dGTP -> PPi + dGMP in the cytosol. 2'-Deoxyguanosine 5'-triphosphate pyrophosphohydrolase (EC 3.6.1.19), no gene assigned.
- H2O + dGMP -> Phosphate + H+ + Deoxyguanosine in the cytosol. 2'-Deoxyguanosine 5'-monophosphate phosphohydrolase (EC 3.1.3.5, 3.1.3.5), no gene assigned.
- H+ + Deoxyguanosine + Triphosphate -> H2O + dGTP in the cytosol. dGTP triphosphohydrolase (EC 3.1.5.1), no gene assigned.
- ATP + dGMP <-> ADP + dGDP in the cytosol. ATP:(d)GMP phosphotransferase (EC 2.7.4.12, 2.7.4.8), no gene assigned.
- Phosphoenolpyruvate + dGDP -> Pyruvate + dGTP in the cytosol. dATP:pyruvate O2-phosphotransferase (EC 2.7.1.40), no gene assigned.

Subsystem: Purine metabolism